Pathway: Cationic antimicrobial peptide (CAMP) resistance - Chlamydia serpentis
KEGG pathway csee01503
Organism: Chlamydia serpentis (Prokaryotes > Bacteria > Chlamydiota > Chlamydia)
The steps and any description are KEGG's general ones. This genome's genes are matched to them by orthology.
Class: Human Diseases > Drug resistance: antimicrobial

## Interactions and regulation (reference wiring, genes placed by orthology)
lpxA activates KDO2-lipid A.

## Genes
lpxA (C10C_0614): Acyl-[acyl-carrier-protein]--UDP-N-acetylglucosamine O-acyltransferase,UDP-N-acetylglucosamine acyltransferase,Acetyltransferase (isoleucine patch superfamily), acyl-[acyl-carrier-protein]-UDP-N-acetylglucosamine O-acyltransferase,Bacterial transferase hexapeptide (six repeats) [K00677; EC 2.3.1.129]
amiC (C10C_0382): N-acetylmuramoyl-L-alanine amidase AmiC precursor,N-acetylmuramoyl-l-alanine amidase I,N-acetylmuramoyl-L-alanine amidase CwlD,N-acetylmuramoyl-L-alanine amidase [K01448; EC 3.5.1.28]
mucD (C10C_0950): Probable periplasmic serine endoprotease DegP-like precursor,serine endoprotease,Predicted protease with the C-terminal PDZ domain,peptidase Do,PDZ domain (Also known as DHR or GLGF) [K04771; EC 3.4.21.107]
